7,8-dihydroneopterin triphosphate biosynthesis in Corynebacterium matruchotii ATCC 14266

Class: Cofactor biosynthesis. Proteins placed by automatic annotation (unreviewed entries).

Sub-pathway: 7,8-dihydroneopterin triphosphate from GTP
Step 1 of 1: GTP cyclohydrolase I (EC 3.5.4.16). Genes: folE (HMPREF0299_7530, E0DDL3)
  GTP + H2O = 7,8-dihydroneopterin 3'-triphosphate + formate + H(+) [RHEA:17473]
